Menaquinone biosynthesis in Propithecus coquereli

Class: Quinol/quinone metabolism. Proteins placed by automatic annotation (unreviewed entries).

Member: 4-hydroxybenzoate polyprenyltransferase (EC 2.5.1.39). Genes: ENSPCOG00000021044.1 (A0A2K6FWG7)
  menadiol + (2E,6E,10E)-geranylgeranyl diphosphate = menaquinol-4 + diphosphate [RHEA:74083]
  all-trans-decaprenyl diphosphate + 4-hydroxybenzoate = 4-hydroxy-3-(all-trans-decaprenyl)benzoate + diphosphate [RHEA:44564]
